Folate transport and metabolism - Buttiauxella agrestis
KEGG pathway bage04981
Organism: Buttiauxella agrestis (Prokaryotes > Bacteria > Enterobacteria > Buttiauxella)
Genes are placed on KEGG's reference pathway by orthology. The organism may not use every step.
Only part of this genome's gene assignments is listed here.
Class: Organismal Systems > Digestive system

## Genes
- BADSM9389_06690: type 3 dihydrofolate reductase [K00287; EC 1.5.1.3]
- BADSM9389_38990: methionine synthase [K00548; EC 2.1.1.13]
- BADSM9389_08640: thymidylate synthase [K00560; EC 2.1.1.45]
- BADSM9389_10600: serine hydroxymethyltransferase [K00600; EC 2.1.2.1]
- BADSM9389_07370: 5-formyltetrahydrofolate cyclo-ligase [K01934; EC 6.3.3.2]
